AGORA2 Campylobacter coli BFR CA 9557: Histidine metabolism
Organism: Campylobacter coli BFR CA 9557
11 reactions and 11 genes.

reaction | equation | compartment | EC | gene rule | PMID
ATPPRT: ATP phosphoribosyltransferase | ATP + 5-Phospho-alpha-D-ribose 1-diphosphate => Diphosphate + 1-(5-Phosphoribosyl)-ATP | cytosol | 2.4.2.17 | Campylobacter_coli_BFR_CA_9557__.RAST.CDS.169 | -
PRATPP: phosphoribosyl-ATP pyrophosphatase | H2O + 1-(5-Phosphoribosyl)-ATP => H+ + Diphosphate + 1-(5-Phosphoribosyl)-AMP | cytosol | 3.6.1.31 | Campylobacter_coli_BFR_CA_9557__.RAST.CDS.175 and Campylobacter_coli_BFR_CA_9557__.RAST.CDS.175 | -
PRAMPC: phosphoribosyl-AMP cyclohydrolase | H2O + 1-(5-Phosphoribosyl)-AMP => 1-(5-Phosphoribosyl)-5-[(5-phosphoribosylamino)methylideneamino]imidazole-4-carboxamide | cytosol | 3.5.4.19 | Campylobacter_coli_BFR_CA_9557__.RAST.CDS.175 and Campylobacter_coli_BFR_CA_9557__.RAST.CDS.175 | -
PRMICI: 1-(5-phosphoribosyl)-5-[(5-phosphoribosylamino)methylideneamino)imidazole-4-carboxamide isomerase | 1-(5-Phosphoribosyl)-5-[(5-phosphoribosylamino)methylideneamino]imidazole-4-carboxamide <=> 5-[(5-phospho-1-deoxyribulos-1-ylamino)methylideneamino]-1-(5-phosphoribosyl)imidazole-4-carboxamide | cytosol | 5.3.1.16 | Campylobacter_coli_BFR_CA_9557__.RAST.CDS.173 | -
IG3PS: Imidazole-glycerol-3-phosphate synthase | L-glutamine + 5-[(5-phospho-1-deoxyribulos-1-ylamino)methylideneamino]-1-(5-phosphoribosyl)imidazole-4-carboxamide => 5-Amino-1-(5-Phospho-D-ribosyl)imidazole-4-carboxamide + D-erythro-1-(Imidazol-4-yl)glycerol 3-phosphate + L-glutamate + H+ | cytosol | 2.4.2.- | Campylobacter_coli_BFR_CA_9557__.RAST.CDS.172 and Campylobacter_coli_BFR_CA_9557__.RAST.CDS.174 | -
IGPDH: imidazoleglycerol-phosphate dehydratase | D-erythro-1-(Imidazol-4-yl)glycerol 3-phosphate => H2O + 3-(Imidazol-4-yl)-2-oxopropyl phosphate | cytosol | 4.2.1.19 | Campylobacter_coli_BFR_CA_9557__.RAST.CDS.171 | -
HSTPTr: Histidinol-phosphate aminotransferase (EC 2.6.1.9) | 2-Oxoglutarate + L-Histidinol phosphate <=> L-glutamate + 3-(Imidazol-4-yl)-2-oxopropyl phosphate | cytosol | 2.6.1.9 | Campylobacter_coli_BFR_CA_9557__.RAST.CDS.644 and Campylobacter_coli_BFR_CA_9557__.RAST.CDS.644 | -
HISTP: histidinol-phosphatase | H2O + L-Histidinol phosphate => L-Histidinol + phosphate | cytosol | 3.1.3.15 | Campylobacter_coli_BFR_CA_9557__.RAST.CDS.171 | -
HISTDOX: L-histidinol:NAD+ oxidoreductase | L-Histidinol + NAD+ <=> H+ + L-Histidinal + NADH | cytosol | - | Campylobacter_coli_BFR_CA_9557__.RAST.CDS.170 | -
HISTLOX: L-histidinal:NAD+ oxidoreductase | H2O + L-Histidinal + NAD+ => 2 H+ + L-histidine + NADH | cytosol | - | Campylobacter_coli_BFR_CA_9557__.RAST.CDS.170 | -
INHINDH: iad[c] amidohydrolase | H2O + Indole-3-acetamide => indole-3-acetate + Ammonium | cytosol | 3.5.1.4 | Campylobacter_coli_BFR_CA_9557__.RAST.CDS.1498 or Campylobacter_coli_BFR_CA_9557__.RAST.CDS.1171 or Campylobacter_coli_BFR_CA_9557__.RAST.CDS.1172 | -

Genes: Campylobacter_coli_BFR_CA_9557__.RAST.CDS.169, Campylobacter_coli_BFR_CA_9557__.RAST.CDS.170, Campylobacter_coli_BFR_CA_9557__.RAST.CDS.171, Campylobacter_coli_BFR_CA_9557__.RAST.CDS.644, Campylobacter_coli_BFR_CA_9557__.RAST.CDS.172, Campylobacter_coli_BFR_CA_9557__.RAST.CDS.174, Campylobacter_coli_BFR_CA_9557__.RAST.CDS.1498, Campylobacter_coli_BFR_CA_9557__.RAST.CDS.1171, Campylobacter_coli_BFR_CA_9557__.RAST.CDS.1172, Campylobacter_coli_BFR_CA_9557__.RAST.CDS.175, Campylobacter_coli_BFR_CA_9557__.RAST.CDS.173